Organism: Methylomusa anaerophila. Proteins placed by automatic annotation (unreviewed entries).

Sub-pathway: L-seryl-tRNA(Sec) from L-serine and tRNA(Sec)
Step 1 of 1: serine--tRNA ligase (EC 6.1.1.11). Genes: serS (MAMMFC1_01661, A0A348AIU6)
  tRNA(Sec) + L-serine + ATP = L-seryl-tRNA(Sec) + AMP + diphosphate + H(+) [RHEA:42580]
  tRNA(Ser) + L-serine + ATP = L-seryl-tRNA(Ser) + AMP + diphosphate + H(+) [RHEA:12292]

Sub-pathway: selenocysteinyl-tRNA(Sec) from L-seryl-tRNA(Sec) (bacterial route)
Step 1 of 1: L-seryl-tRNA(Sec) selenium transferase (EC 2.9.1.1). Genes: selA (MAMMFC1_01248, A0A348AHP6)
  L-seryl-tRNA(Sec) + selenophosphate + H(+) = L-selenocysteinyl-tRNA(Sec) + phosphate [RHEA:22728]

Pathway: selenocysteinyl-tRNA(Sec) biosynthesis (aminoacyl-trna biosynthesis) in Methylomusa anaerophila.
